A KEGG organism pathway
Organism: Qipengyuania xiapuensis (Prokaryotes > Bacteria > Alphaproteobacteria > Qipengyuania)
Derived from the reference map by orthology, which does not show that the pathway is active here.
Only part of this genome's gene assignments is listed here.

Reaction sequence 1
Step 1: Pyruvate + Thiamin diphosphate => 2-(alpha-Hydroxyethyl)thiamine diphosphate. Pyruvate + Thiamin diphosphate <=> 2-(alpha-Hydroxyethyl)thiamine diphosphate + CO2 (R00014, EC 1.2.4.1). Catalysed by pyruvate dehydrogenase E1 component subunit alpha: pdhA (K3162_01305); pyruvate dehydrogenase E1 component subunit beta: K3162_01310.
Step 2: 2-(alpha-Hydroxyethyl)thiamine diphosphate + Enzyme N6-(lipoyl)lysine <=> [Dihydrolipoyllysine-residue acetyltransferase] S-acetyldihydrolipoyllysine + Thiamin diphosphate (R03270, EC 1.2.4.1). Catalysed by pyruvate dehydrogenase E1 component subunit alpha: pdhA; pyruvate dehydrogenase E1 component subunit beta: K3162_01310.
Step 3: [Dihydrolipoyllysine-residue acetyltransferase] S-acetyldihydrolipoyllysine <=> Acetyl-CoA + Enzyme N6-(dihydrolipoyl)lysine. Acetyl-CoA + Enzyme N6-(dihydrolipoyl)lysine <=> CoA + [Dihydrolipoyllysine-residue acetyltransferase] S-acetyldihydrolipoyllysine (R02569, EC 2.3.1.12). Catalysed by pyruvate dehydrogenase E2 component (dihydrolipoyllysine-residue acetyltransferase): K3162_01540.
  Alternative to steps 1-3: Pyruvate => Acetyl-CoA. Pyruvate + CoA + NAD+ <=> Acetyl-CoA + CO2 + NADH + H+ (R00209, EC 1.2.1.104). Catalysed by pyruvate dehydrogenase E1 component subunit alpha: pdhA; pyruvate dehydrogenase E1 component subunit beta: K3162_01310; dihydrolipoyl dehydrogenase: lpdA (K3162_01515), lpdA (K3162_02555); pyruvate dehydrogenase E2 component (dihydrolipoyllysine-residue acetyltransferase): K3162_01540.
Step 4: Enzyme N6-(dihydrolipoyl)lysine <=> Enzyme N6-(lipoyl)lysine. Enzyme N6-(dihydrolipoyl)lysine + NAD+ <=> Enzyme N6-(lipoyl)lysine + NADH + H+ (R07618, EC 1.8.1.4). Catalysed by dihydrolipoyl dehydrogenase: lpdA.

Further reactions
  Pyruvate <=> Phosphoenolpyruvate. ATP + Pyruvate + Orthophosphate <=> AMP + Phosphoenolpyruvate + Diphosphate (R00206, EC 2.7.9.1). Catalysed by pyruvate, orthophosphate dikinase: ppdK (K3162_01795).
  Oxaloacetate <=> (S)-Malate. (S)-Malate + NAD+ <=> Oxaloacetate + NADH + H+ (R00342, EC 1.1.1.37). Catalysed by malate dehydrogenase: mdh (K3162_02535).
  Phosphoenolpyruvate => Pyruvate. ATP + Pyruvate <=> ADP + Phosphoenolpyruvate (R00200, EC 2.7.1.40). Catalysed by pyruvate kinase: pyk (K3162_09805).
  Acetate <=> Acetyl adenylate. ATP + Acetate <=> Diphosphate + Acetyl adenylate (R00316, EC 6.2.1.1). Catalysed by acetyl-CoA synthetase: acs (K3162_03390), acs (K3162_11115).
  Acetyl adenylate <=> Acetyl-CoA. Acetyl adenylate + CoA <=> AMP + Acetyl-CoA (R00236, EC 6.2.1.1). Catalysed by acetyl-CoA synthetase: acs.
  Acetyl-CoA => (S)-Malate. (S)-Malate + CoA <=> Acetyl-CoA + H2O + Glyoxylate (R00472, EC 2.3.3.9). Catalysed by malate synthase: K3162_12105.
  Acetyl-CoA => Malonyl-CoA. ATP + Acetyl-CoA + HCO3- <=> ADP + Orthophosphate + Malonyl-CoA (R00742, EC 6.4.1.2). Catalysed by acetyl-CoA carboxylase, biotin carboxylase subunit: accC (K3162_03870); acetyl-CoA carboxylase carboxyl transferase subunit beta: accD (K3162_02100); acetyl-CoA carboxylase biotin carboxyl carrier protein: accB (K3162_03865).
  Acetyl-CoA => alpha-Isopropylmalate. alpha-Isopropylmalate + CoA <=> Acetyl-CoA + 3-Methyl-2-oxobutanoic acid + H2O (R01213, EC 2.3.3.13). Catalysed by 2-isopropylmalate synthase: leuA (K3162_00050).
  Phosphoenolpyruvate => Pyruvate. Nucleoside triphosphate + Pyruvate <=> NDP + Phosphoenolpyruvate (R02320, EC 2.7.1.40). Catalysed by pyruvate kinase: pyk.
  (S)-Lactate => Pyruvate. (S)-Lactate + 2 Ferricytochrome c <=> Pyruvate + 2 Ferrocytochrome c + 2 H+ (R00196, EC 1.1.2.3). Catalysed by L-lactate dehydrogenase (cytochrome): K3162_00055.
  Ethanol <=> Acetaldehyde. Ethanol + NAD+ <=> Acetaldehyde + NADH + H+ (R00754, EC 1.1.1.1). Catalysed by S-(hydroxymethyl)glutathione dehydrogenase / alcohol dehydrogenase: K3162_06880.
  (R)-S-Lactoylglutathione => (R)-Lactate. (R)-S-Lactoylglutathione + H2O <=> Glutathione + (R)-Lactate (R01736, EC 3.1.2.6). Catalysed by hydroxyacylglutathione hydrolase: gloB (K3162_00290).

Name of this pathway: Pyruvate metabolism - Qipengyuania xiapuensis
KEGG pathway qxi00620
Class: Metabolism > Carbohydrate metabolism

Modules complete in this genome
  Pyruvate oxidation, pyruvate => acetyl-CoA (M00307)
  CAM (Crassulacean acid metabolism), light (M00169)
